A KEGG organism pathway
Organism: Sclerotinia sclerotiorum (Eukaryotes > Fungi > Ascomycetes > Leotiomycetes)
Projected from a reference pathway through KEGG orthologs, so not all of it need apply to this organism.

Reactions
(3S)-3-Hydroxyacyl-CoA <=> trans-2,3-Dehydroacyl-CoA. (3S)-3-Hydroxyacyl-CoA <=> trans-2,3-Dehydroacyl-CoA + H2O (R02685, EC 4.2.1.17). Catalysed by enoyl-CoA hydratase: SS1G_00237.
trans-2,3-Dehydroacyl-CoA => Acyl-CoA. Acyl-CoA + NADP+ <=> trans-2,3-Dehydroacyl-CoA + NADPH + H+ (R07162, EC 1.3.1.38). Catalysed by mitochondrial enoyl-[acyl-carrier protein] reductase / trans-2-enoyl-CoA reductase: SS1G_11336.
(S)-Hydroxyhexanoyl-CoA <=> trans-Hex-2-enoyl-CoA. (S)-Hydroxyhexanoyl-CoA <=> trans-Hex-2-enoyl-CoA + H2O (R04749, EC 4.2.1.17). Catalysed by enoyl-CoA hydratase: SS1G_00237.
trans-Hex-2-enoyl-CoA => Hexanoyl-CoA. trans-Hex-2-enoyl-CoA + NADPH + H+ <=> Hexanoyl-CoA + NADP+ (R06985, EC 1.3.1.38). Catalysed by mitochondrial enoyl-[acyl-carrier protein] reductase / trans-2-enoyl-CoA reductase: SS1G_11336.
(S)-3-Hydroxyoctanoyl-CoA <=> trans-Oct-2-enoyl-CoA. (S)-3-Hydroxyoctanoyl-CoA <=> trans-Oct-2-enoyl-CoA + H2O (R04746, EC 4.2.1.17). Catalysed by enoyl-CoA hydratase: SS1G_00237.
trans-Oct-2-enoyl-CoA => Octanoyl-CoA. Octanoyl-CoA + NADP+ <=> trans-Oct-2-enoyl-CoA + NADPH + H+ (R03776, EC 1.3.1.38). Catalysed by mitochondrial enoyl-[acyl-carrier protein] reductase / trans-2-enoyl-CoA reductase: SS1G_11336.
(S)-Hydroxydecanoyl-CoA <=> trans-Dec-2-enoyl-CoA. (S)-Hydroxydecanoyl-CoA <=> trans-Dec-2-enoyl-CoA + H2O (R04744, EC 4.2.1.17). Catalysed by enoyl-CoA hydratase: SS1G_00237.
trans-Dec-2-enoyl-CoA => Decanoyl-CoA. Decanoyl-CoA + NADP+ <=> trans-Dec-2-enoyl-CoA + NADPH + H+ (R04753, EC 1.3.1.38). Catalysed by mitochondrial enoyl-[acyl-carrier protein] reductase / trans-2-enoyl-CoA reductase: SS1G_11336.
(S)-3-Hydroxydodecanoyl-CoA <=> 2-trans-Dodecenoyl-CoA. (S)-3-Hydroxydodecanoyl-CoA <=> 2-trans-Dodecenoyl-CoA + H2O (R04170, EC 4.2.1.17). Catalysed by enoyl-CoA hydratase: SS1G_00237.
2-trans-Dodecenoyl-CoA => Lauroyl-CoA. Lauroyl-CoA + NADP+ <=> 2-trans-Dodecenoyl-CoA + NADPH + H+ (R03856, EC 1.3.1.38). Catalysed by mitochondrial enoyl-[acyl-carrier protein] reductase / trans-2-enoyl-CoA reductase: SS1G_11336.
(S)-3-Hydroxytetradecanoyl-CoA <=> trans-Tetradec-2-enoyl-CoA. (S)-3-Hydroxytetradecanoyl-CoA <=> trans-Tetradec-2-enoyl-CoA + H2O (R04740, EC 4.2.1.17). Catalysed by enoyl-CoA hydratase: SS1G_00237.
trans-Tetradec-2-enoyl-CoA => Tetradecanoyl-CoA. Tetradecanoyl-CoA + NADP+ <=> trans-Tetradec-2-enoyl-CoA + NADPH + H+ (R03989, EC 1.3.1.38). Catalysed by mitochondrial enoyl-[acyl-carrier protein] reductase / trans-2-enoyl-CoA reductase: SS1G_11336.
(S)-3-Hydroxyhexadecanoyl-CoA <=> trans-Hexadec-2-enoyl-CoA. (S)-3-Hydroxyhexadecanoyl-CoA <=> trans-Hexadec-2-enoyl-CoA + H2O (R04738, EC 4.2.1.17). Catalysed by enoyl-CoA hydratase: SS1G_00237.
trans-Hexadec-2-enoyl-CoA => Palmitoyl-CoA. Palmitoyl-CoA + NADP+ <=> trans-Hexadec-2-enoyl-CoA + NADPH + H+ (R01278, EC 1.3.1.38). Catalysed by mitochondrial enoyl-[acyl-carrier protein] reductase / trans-2-enoyl-CoA reductase: SS1G_11336.
Palmitoyl-CoA => Hexadecanoic acid. Palmitoyl-CoA + H2O <=> CoA + Hexadecanoic acid (R01274, EC 3.1.2.22). Catalysed by palmitoyl-protein thioesterase: SS1G_07558.
Malonyl-CoA + Very-long-chain acyl-CoA => Very-long-chain 3-oxoacyl-CoA. Very-long-chain acyl-CoA + Malonyl-CoA <=> Very-long-chain 3-oxoacyl-CoA + CO2 + CoA (R10825, EC 2.3.1.199). Catalysed by fatty acid elongase 2: SS1G_01397; fatty acid elongase 3: SS1G_13908.
Very-long-chain 3-oxoacyl-CoA => Very-long-chain (3R)-3-hydroxyacyl-CoA. Very-long-chain (3R)-3-hydroxyacyl-CoA + NADP+ <=> Very-long-chain 3-oxoacyl-CoA + NADPH + H+ (R10826, EC 1.1.1.330). Catalysed by 17beta-estradiol 17-dehydrogenase / very-long-chain 3-oxoacyl-CoA reductase: SS1G_14012.
Very-long-chain (3R)-3-hydroxyacyl-CoA => Very-long-chain trans-2,3-dehydroacyl-CoA. Very-long-chain (3R)-3-hydroxyacyl-CoA <=> Very-long-chain trans-2,3-dehydroacyl-CoA + H2O (R10827, EC 4.2.1.134). Catalysed by very-long-chain (3R)-3-hydroxyacyl-CoA dehydratase: SS1G_03177.
Very-long-chain trans-2,3-dehydroacyl-CoA => Long-chain acyl-CoA. Very-long-chain acyl-CoA + NADP+ <=> Very-long-chain trans-2,3-dehydroacyl-CoA + NADPH + H+ (R10828, EC 1.3.1.93). Catalysed by very-long-chain enoyl-CoA reductase: SS1G_10706.

Compounds on the reference map, across all species
Acetyl-CoA; Acyl-CoA; Malonyl-CoA; Butanoyl-CoA; Palmitoyl-CoA; Fatty acid; Hexadecanoic acid; 3-Oxoacyl-CoA; 2,3-Dehydroacyl-CoA; Long-chain fatty acid; (3S)-3-Hydroxyacyl-CoA; trans-2,3-Dehydroacyl-CoA; Lauroyl-CoA; Octanoyl-CoA; Tetradecanoyl-CoA; Long-chain acyl-CoA; 2-trans-Dodecenoyl-CoA; (S)-3-Hydroxyhexadecanoyl-CoA; 3-Oxopalmitoyl-CoA; (S)-3-Hydroxytetradecanoyl-CoA; 3-Oxotetradecanoyl-CoA; (S)-3-Hydroxydodecanoyl-CoA; 3-Oxododecanoyl-CoA; (S)-Hydroxydecanoyl-CoA; 3-Oxodecanoyl-CoA; (S)-3-Hydroxyoctanoyl-CoA; 3-Oxooctanoyl-CoA; (S)-Hydroxyhexanoyl-CoA; 3-Oxohexanoyl-CoA; Hexanoyl-CoA; trans-Hex-2-enoyl-CoA; trans-Hexadec-2-enoyl-CoA; trans-Tetradec-2-enoyl-CoA; Decanoyl-CoA; trans-Dec-2-enoyl-CoA; trans-Oct-2-enoyl-CoA; Very-long-chain acyl-CoA; Very-long-chain 3-oxoacyl-CoA; Very-long-chain (3R)-3-hydroxyacyl-CoA; Very-long-chain trans-2,3-dehydroacyl-CoA

Name of this pathway: Fatty acid elongation - Sclerotinia sclerotiorum
KEGG pathway ssl00062
Class: Metabolism > Lipid metabolism

Modules complete in this genome
Fatty acid elongation in endoplasmic reticulum (M00415)

Related pathways
Fatty acid degradation; Cutin, suberine and wax biosynthesis
